Pyrimidine biosynthesis

Organism: Gallus gallus
Source: Reactome R-GGA-500753; GO: pyrimidine nucleoside biosynthetic process (GO:0046134)

Inferred computationally, by protein orthology, from the curated human pathway; names of forms and residue numbers follow that pathway's proteins.

Part of: Nucleotide biosynthesis

Evidence (PubMed): 6105839

Steps, following the curated links (steps without a link are placed after those that make their inputs):

Step 1. CAD hexamer transforms L-Gln to CAP
Inputs: L-Gln + 2 ATP + HCO3- + H2O
Outputs: 2 ADP + L-Glu + 2 H+ + CAP + Pi
Takes place in: cytosol
Catalysed by: CAD hexamer, carbamoyl-phosphate synthase (glutamine-hydrolyzing) activity (EC 6.3.5.5)
Where:
  L-Gln = L-glutamine zwitterion
  HCO3- = hydrogencarbonate
  L-Glu = L-glutamate(1-)
  CAP = carbamoyl phosphate(2-)
  CAD hexamer = complex of 6 CAD
Evidence (PubMed): 8619816, 4684686
Leads to: step 2

Step 2. CAD hexamer transforms CAP to N-carb-L-Asp
Inputs: CAP + L-Asp
Outputs: H+ + Pi + N-carb-L-Asp
Takes place in: cytosol
Catalysed by: CAD hexamer, aspartate carbamoyltransferase activity (EC 2.1.3.2)
Where:
  L-Asp = L-aspartate(1-)
  N-carb-L-Asp = N-carbamoyl-L-aspartate(2-)
Evidence (PubMed): 2995985, 8619816, 4684686
Leads to: step 3

Step 3. CAD hexamer dehydrates N-carb-L-Asp to (S)-DHO
Inputs: H+ + N-carb-L-Asp
Outputs: (S)-DHO + H2O
Takes place in: cytosol
Catalysed by: CAD hexamer, dihydroorotase activity (EC 3.5.2.3)
Where:
  (S)-DHO = (S)-dihydroorotate
Evidence (PubMed): 8619816
Leads to: step 4

Step 4. DHODH:FMN oxidises (S)-DHO to orotate
Inputs: (S)-DHO [cytosol] + CoQ [mitochondrial inner membrane]
Outputs: ORO [cytosol] + QH2 [mitochondrial inner membrane]
Catalysed by: DHODH:FMN [mitochondrial inner membrane], dihydroorotate dehydrogenase activity (EC 1.3.5.2)
Where:
  CoQ = coenzyme Q10
  ORO = orotate
  QH2 = ubiquinol
  DHODH:FMN = complex of FMN, DHODH
Evidence (PubMed): 10889450, 165196, 13115431, 6105839, 9693067
Leads to: step 5

Step 5. UMPS dimer transfers phosphoribosyl group to ORO to form OMP
Inputs: ORO + PRPP
Outputs: PPi + OMP
Takes place in: cytosol
Catalysed by: UMPS dimer, orotate phosphoribosyltransferase activity (EC 2.4.2.10)
Where:
  PRPP = 5-O-phosphonato-alpha-D-ribofuranosyl diphosphate(5-)
  OMP = orotidine 5'-phosphate(3-)
  UMPS dimer = complex of 2 UMPS
Evidence (PubMed): 18184586, 9042911, 6893554, 8631878
Follows, from another pathway: PRPS1 dimer pyrophosphorylates R5P using dATP (in PRPP biosynthesis); PRPS dimers pyrophosphorylate R5P using ATP (in PRPP biosynthesis)
Leads to: step 6
Leads on, in another pathway, to: PPA1 hydrolyzes pyrophosphate to orthophosphate (in Pyrophosphate hydrolysis)

Step 6. UMPS dimer decarboxylates OMP to UMP
Inputs: H+ + OMP
Outputs: CO2 + UMP
Takes place in: cytosol
Catalysed by: UMPS dimer, orotidine-5'-phosphate decarboxylase activity (EC 4.1.1.23)
Where:
  UMP = uridine 5'-monophosphate(2-)
Evidence (PubMed): 18184586, 9042911, 6893554, 8631878
Leads on, in another pathway, to: CMP + ATP => CDP + ADP (in Interconversion of nucleotide di- and triphosphates)

Step 7. DHODH:FMN binds DHODH inhibitors
Inputs: DHODH:FMN [mitochondrial inner membrane] + DHODH inhibitors [cytosol]
Outputs: DHODH:FMN:DHODH inhibitors [mitochondrial inner membrane]
Where:
  DHODH inhibitors = any of leflunomide, teriflunomide, S312, S416, brequinar, vidofludimus
  leflunomide = leflunomide [Guide to Pharmacology:6825]
  teriflunomide = teriflunomide [Guide to Pharmacology:6844]
  S312 = S312 [Guide to Pharmacology:11163]
  S416 = S416 [Guide to Pharmacology:11164]
  brequinar = brequinar [Guide to Pharmacology:7406]
  vidofludimus = vidofludimus [Guide to Pharmacology:9860]
  DHODH:FMN:DHODH inhibitors = complex of DHODH:FMN, DHODH inhibitors
Evidence (PubMed): 11053058, 21157651, 32494856, 8573583, 32754890, 32735689, 32696396

Genes (3): CAD, DHODH, UMPS